DTTP biosynthesis in Aquimarina algiphila

Class: Pyrimidine metabolism. Proteins placed by automatic annotation (unreviewed entries).

Member: thymidylate synthase (EC 2.1.1.45). Genes: thyA (FOF46_17040, A0A554VHW8)
  dUMP + (6R)-5,10-methylene-5,6,7,8-tetrahydrofolate = 7,8-dihydrofolate + dTMP [RHEA:12104]
